ecHepG2 (ecModels, ecHepG2): Fatty acid elongation (odd-chain)
Organism: Homo sapiens
39 reactions and 11 genes.

1. (arm) (arm_HMR_2259)
   heptadecanoyl-CoA + malonyl-CoA -> pmet_HMR_2259  (cytosol)
   Genes: ELOVL5 or ELOVL1 or ELOVL7 or ELOVL6 or ELOVL2

2. (No1) (HMR_2259No1)
   0.00010288 prot_Q9NYP7 [extracellular] + pmet_HMR_2259 [cytosol] -> 3-oxononadecanoyl-CoA [cytosol] + CO2 [cytosol] + CoA [cytosol]
   Genes: ELOVL5

3. (No1) (HMR_2260No1)
   3-oxononadecanoyl-CoA [cytosol] + H+ [cytosol] + NADPH [cytosol] + 4.7893e-05 prot_Q53GQ0 [extracellular] -> 3-hydroxynonadecanoyl-CoA [cytosol] + NADP+ [cytosol]
   Genes: HSD17B12

4. (arm) (arm_HMR_2261)
   3-hydroxynonadecanoyl-CoA -> pmet_HMR_2261  (cytosol)
   Genes: HACD3 or HIGD2A or HACD1 or HACD2

5. (No1) (HMR_2261No1)
   6.6138e-11 prot_Q9P035 [extracellular] + pmet_HMR_2261 [cytosol] -> (2E)-nonadecenoyl-CoA [cytosol] + H2O [cytosol]
   Genes: HACD3

6. (No1) (HMR_2262No1)
   (2E)-nonadecenoyl-CoA [cytosol] + H+ [cytosol] + NADPH [cytosol] + 0.0016244 prot_Q9NZ01 [extracellular] -> NADP+ [cytosol] + nonadecanoyl-CoA [cytosol]
   Genes: TECR

7. (arm) (arm_HMR_2263)
   malonyl-CoA + nonadecanoyl-CoA -> pmet_HMR_2263  (cytosol)
   Genes: ELOVL5 or ELOVL1 or ELOVL7 or ELOVL6 or ELOVL2

8. (No1) (HMR_2263No1)
   0.00010288 prot_Q9NYP7 [extracellular] + pmet_HMR_2263 [cytosol] -> 3-oxoheneicosanoyl-CoA [cytosol] + CO2 [cytosol] + CoA [cytosol]
   Genes: ELOVL5

9. (No1) (HMR_2264No1)
   3-oxoheneicosanoyl-CoA [cytosol] + H+ [cytosol] + NADPH [cytosol] + 4.7893e-05 prot_Q53GQ0 [extracellular] -> 3-hydroxyheneicosanoyl-CoA [cytosol] + NADP+ [cytosol]
   Genes: HSD17B12

10. (arm) (arm_HMR_2265)
   3-hydroxyheneicosanoyl-CoA -> pmet_HMR_2265  (cytosol)
   Genes: HACD3 or HIGD2A or HACD1 or HACD2

11. (No1) (HMR_2265No1)
   6.6138e-11 prot_Q9P035 [extracellular] + pmet_HMR_2265 [cytosol] -> (2E)-heneicosenoyl-CoA [cytosol] + H2O [cytosol]
   Genes: HACD3

12. (No1) (HMR_2266No1)
   (2E)-heneicosenoyl-CoA [cytosol] + H+ [cytosol] + NADPH [cytosol] + 0.0016244 prot_Q9NZ01 [extracellular] -> heneicosanoyl-CoA [cytosol] + NADP+ [cytosol]
   Genes: TECR

13. (arm) (arm_HMR_2267)
   heneicosanoyl-CoA + malonyl-CoA -> pmet_HMR_2267  (cytosol)
   Genes: ELOVL5 or ELOVL1 or ELOVL7 or ELOVL6 or ELOVL2

14. (No1) (HMR_2267No1)
   0.00010288 prot_Q9NYP7 [extracellular] + pmet_HMR_2267 [cytosol] -> 3-oxotricosanoyl-CoA [cytosol] + CO2 [cytosol] + CoA [cytosol]
   Genes: ELOVL5

15. (No1) (HMR_2268No1)
   3-oxotricosanoyl-CoA [cytosol] + H+ [cytosol] + NADPH [cytosol] + 4.7893e-05 prot_Q53GQ0 [extracellular] -> 3-hydroxytricosanoyl-CoA [cytosol] + NADP+ [cytosol]
   Genes: HSD17B12

16. (arm) (arm_HMR_2269)
   3-hydroxytricosanoyl-CoA -> pmet_HMR_2269  (cytosol)
   Genes: HACD3 or HIGD2A or HACD1 or HACD2

17. (No1) (HMR_2269No1)
   6.6138e-11 prot_Q9P035 [extracellular] + pmet_HMR_2269 [cytosol] -> (2E)-tricosenoyl-CoA [cytosol] + H2O [cytosol]
   Genes: HACD3

18. (No1) (HMR_2270No1)
   (2E)-tricosenoyl-CoA [cytosol] + H+ [cytosol] + NADPH [cytosol] + 0.0016244 prot_Q9NZ01 [extracellular] -> NADP+ [cytosol] + tricosanoyl-CoA [cytosol]
   Genes: TECR

19. (No2) (HMR_2269No2)
   6.6138e-11 prot_Q9BW72 [extracellular] + pmet_HMR_2269 [cytosol] -> (2E)-tricosenoyl-CoA [cytosol] + H2O [cytosol]
   Genes: HIGD2A

20. (No3) (HMR_2269No3)
   6.6138e-11 prot_B0YJ81 [extracellular] + pmet_HMR_2269 [cytosol] -> (2E)-tricosenoyl-CoA [cytosol] + H2O [cytosol]
   Genes: HACD1

21. (No4) (HMR_2269No4)
   6.6138e-11 prot_Q6Y1H2 [extracellular] + pmet_HMR_2269 [cytosol] -> (2E)-tricosenoyl-CoA [cytosol] + H2O [cytosol]
   Genes: HACD2

22. (No2) (HMR_2267No2)
   0.00010288 prot_Q9BW60 [extracellular] + pmet_HMR_2267 [cytosol] -> 3-oxotricosanoyl-CoA [cytosol] + CO2 [cytosol] + CoA [cytosol]
   Genes: ELOVL1

23. (No3) (HMR_2267No3)
   0.00010288 prot_A1L3X0 [extracellular] + pmet_HMR_2267 [cytosol] -> 3-oxotricosanoyl-CoA [cytosol] + CO2 [cytosol] + CoA [cytosol]
   Genes: ELOVL7

24. (No4) (HMR_2267No4)
   0.00010288 prot_Q9H5J4 [extracellular] + pmet_HMR_2267 [cytosol] -> 3-oxotricosanoyl-CoA [cytosol] + CO2 [cytosol] + CoA [cytosol]
   Genes: ELOVL6

25. (No5) (HMR_2267No5)
   0.00010288 prot_Q9NXB9 [extracellular] + pmet_HMR_2267 [cytosol] -> 3-oxotricosanoyl-CoA [cytosol] + CO2 [cytosol] + CoA [cytosol]
   Genes: ELOVL2

26. (No2) (HMR_2265No2)
   6.6138e-11 prot_Q9BW72 [extracellular] + pmet_HMR_2265 [cytosol] -> (2E)-heneicosenoyl-CoA [cytosol] + H2O [cytosol]
   Genes: HIGD2A

27. (No3) (HMR_2265No3)
   6.6138e-11 prot_B0YJ81 [extracellular] + pmet_HMR_2265 [cytosol] -> (2E)-heneicosenoyl-CoA [cytosol] + H2O [cytosol]
   Genes: HACD1

28. (No4) (HMR_2265No4)
   6.6138e-11 prot_Q6Y1H2 [extracellular] + pmet_HMR_2265 [cytosol] -> (2E)-heneicosenoyl-CoA [cytosol] + H2O [cytosol]
   Genes: HACD2

29. (No2) (HMR_2263No2)
   0.00010288 prot_Q9BW60 [extracellular] + pmet_HMR_2263 [cytosol] -> 3-oxoheneicosanoyl-CoA [cytosol] + CO2 [cytosol] + CoA [cytosol]
   Genes: ELOVL1

30. (No3) (HMR_2263No3)
   0.00010288 prot_A1L3X0 [extracellular] + pmet_HMR_2263 [cytosol] -> 3-oxoheneicosanoyl-CoA [cytosol] + CO2 [cytosol] + CoA [cytosol]
   Genes: ELOVL7

31. (No4) (HMR_2263No4)
   0.00010288 prot_Q9H5J4 [extracellular] + pmet_HMR_2263 [cytosol] -> 3-oxoheneicosanoyl-CoA [cytosol] + CO2 [cytosol] + CoA [cytosol]
   Genes: ELOVL6

32. (No5) (HMR_2263No5)
   0.00010288 prot_Q9NXB9 [extracellular] + pmet_HMR_2263 [cytosol] -> 3-oxoheneicosanoyl-CoA [cytosol] + CO2 [cytosol] + CoA [cytosol]
   Genes: ELOVL2

33. (No2) (HMR_2261No2)
   6.6138e-11 prot_Q9BW72 [extracellular] + pmet_HMR_2261 [cytosol] -> (2E)-nonadecenoyl-CoA [cytosol] + H2O [cytosol]
   Genes: HIGD2A

34. (No3) (HMR_2261No3)
   6.6138e-11 prot_B0YJ81 [extracellular] + pmet_HMR_2261 [cytosol] -> (2E)-nonadecenoyl-CoA [cytosol] + H2O [cytosol]
   Genes: HACD1

35. (No4) (HMR_2261No4)
   6.6138e-11 prot_Q6Y1H2 [extracellular] + pmet_HMR_2261 [cytosol] -> (2E)-nonadecenoyl-CoA [cytosol] + H2O [cytosol]
   Genes: HACD2

36. (No2) (HMR_2259No2)
   0.00010288 prot_Q9BW60 [extracellular] + pmet_HMR_2259 [cytosol] -> 3-oxononadecanoyl-CoA [cytosol] + CO2 [cytosol] + CoA [cytosol]
   Genes: ELOVL1

37. (No3) (HMR_2259No3)
   0.00010288 prot_A1L3X0 [extracellular] + pmet_HMR_2259 [cytosol] -> 3-oxononadecanoyl-CoA [cytosol] + CO2 [cytosol] + CoA [cytosol]
   Genes: ELOVL7

38. (No4) (HMR_2259No4)
   0.00010288 prot_Q9H5J4 [extracellular] + pmet_HMR_2259 [cytosol] -> 3-oxononadecanoyl-CoA [cytosol] + CO2 [cytosol] + CoA [cytosol]
   Genes: ELOVL6

39. (No5) (HMR_2259No5)
   0.00010288 prot_Q9NXB9 [extracellular] + pmet_HMR_2259 [cytosol] -> 3-oxononadecanoyl-CoA [cytosol] + CO2 [cytosol] + CoA [cytosol]
   Genes: ELOVL2